A KEGG organism pathway
Organism: Rhincodon typus (whale shark) (Eukaryotes > Animals > other Vertebrates > Cartilaginous fishes)
Projected from a reference pathway through KEGG orthologs, so not all of it need apply to this organism.

[Reaction sequence 1]
1. Oxaloacetate + Acetyl-CoA <=> Citrate. Citrate + CoA <=> Acetyl-CoA + H2O + Oxaloacetate (R00351, EC 2.3.3.1). Catalysed by citrate synthase: cs (109925573).
2. Citrate <=> Isocitrate. Citrate <=> cis-Aconitate + H2O (R01325, EC 4.2.1.3). Catalysed by aconitate hydratase: aco1 (109926969), aco2 (109932064). Then: Isocitrate <=> cis-Aconitate + H2O (R01900, EC 4.2.1.3). Catalysed by aconitate hydratase: aco1, aco2. Alternatively: Citrate <=> Isocitrate (R01324, EC 4.2.1.3). Catalysed by aconitate hydratase: aco1, aco2.
3. Isocitrate => 2-Oxoglutarate. Isocitrate + NADP+ <=> Oxalosuccinate + NADPH + H+ (R01899, EC 1.1.1.42). Catalysed by isocitrate dehydrogenase: idh1 (109916105), 109919843, idh2 (109928626). Then: Oxalosuccinate <=> 2-Oxoglutarate + CO2 (R00268, EC 1.1.1.42). Catalysed by isocitrate dehydrogenase: idh1, 109919843, idh2. Alternatively: Isocitrate + NADP+ <=> 2-Oxoglutarate + CO2 + NADPH + H+ (R00267, EC 1.1.1.42). Catalysed by isocitrate dehydrogenase: idh1, 109919843, idh2. Alternatively: Isocitrate + NAD+ <=> 2-Oxoglutarate + CO2 + NADH + H+ (R00709, EC 1.1.1.41). Catalysed by isocitrate dehydrogenase (NAD+): idh3b (109925901), 109926573, idh3a (109936167), idh3g (125481854).

[Reaction sequence 2]
1. Pyruvate + Thiamin diphosphate => 2-(alpha-Hydroxyethyl)thiamine diphosphate. Pyruvate + Thiamin diphosphate <=> 2-(alpha-Hydroxyethyl)thiamine diphosphate + CO2 (R00014, EC 1.2.4.1). Catalysed by pyruvate dehydrogenase E1 component subunit alpha: 109923641; pyruvate dehydrogenase E1 component subunit beta: pdhb (109920849).
2. 2-(alpha-Hydroxyethyl)thiamine diphosphate + Enzyme N6-(lipoyl)lysine <=> [Dihydrolipoyllysine-residue acetyltransferase] S-acetyldihydrolipoyllysine + Thiamin diphosphate (R03270, EC 1.2.4.1). Catalysed by pyruvate dehydrogenase E1 component subunit alpha: 109923641; pyruvate dehydrogenase E1 component subunit beta: pdhb.
3. [Dihydrolipoyllysine-residue acetyltransferase] S-acetyldihydrolipoyllysine <=> Acetyl-CoA + Enzyme N6-(dihydrolipoyl)lysine. Acetyl-CoA + Enzyme N6-(dihydrolipoyl)lysine <=> CoA + [Dihydrolipoyllysine-residue acetyltransferase] S-acetyldihydrolipoyllysine (R02569, EC 2.3.1.12). Catalysed by pyruvate dehydrogenase E2 component (dihydrolipoyllysine-residue acetyltransferase): dlat (109931016).
  Alternative to steps 1-3: Pyruvate => Acetyl-CoA. Pyruvate + CoA + NAD+ <=> Acetyl-CoA + CO2 + NADH + H+ (R00209, EC 1.2.1.104). Catalysed by pyruvate dehydrogenase E1 component subunit alpha: 109923641; pyruvate dehydrogenase E1 component subunit beta: pdhb; dihydrolipoyl dehydrogenase: dldh (109921067); pyruvate dehydrogenase E2 component (dihydrolipoyllysine-residue acetyltransferase): dlat.
4. Enzyme N6-(dihydrolipoyl)lysine <=> Enzyme N6-(lipoyl)lysine. Enzyme N6-(dihydrolipoyl)lysine + NAD+ <=> Enzyme N6-(lipoyl)lysine + NADH + H+ (R07618, EC 1.8.1.4). Catalysed by dihydrolipoyl dehydrogenase: dldh.

[Reaction sequence 3]
1. Acetyl-CoA + Oxaloacetate <=> Citrate. Reaction R00351 (cs), as in step 1 of reaction sequence 1.
2. Citrate <=> Isocitrate. Reaction R01325 (aco1, aco2), as in step 2 of reaction sequence 1. Then: Reaction R01900 (aco1, aco2), as in step 2 of reaction sequence 1. Alternatively: Reaction R01324 (aco1, aco2), as in step 2 of reaction sequence 1.
3. Isocitrate => 2-Oxoglutarate. Reaction R01899 (idh1, 109919843, idh2), as in step 3 of reaction sequence 1. Then: Reaction R00268 (idh1, 109919843, idh2), as in step 3 of reaction sequence 1. Alternatively: Reaction R00267 (idh1, 109919843, idh2), as in step 3 of reaction sequence 1. Alternatively: Reaction R00709 (idh3b, 109926573, idh3a, idh3g), as in step 3 of reaction sequence 1.
4. 2-Oxoglutarate + Enzyme N6-(lipoyl)lysine => [Dihydrolipoyllysine-residue succinyltransferase] S-succinyldihydrolipoyllysine. 2-Oxoglutarate + Thiamin diphosphate <=> 3-Carboxy-1-hydroxypropyl-ThPP + CO2 (R00621, EC 1.2.4.2). Catalysed by 2-oxoglutarate dehydrogenase E1 component: 109922059, ogdhl (109934894). Then: 3-Carboxy-1-hydroxypropyl-ThPP + Enzyme N6-(lipoyl)lysine <=> [Dihydrolipoyllysine-residue succinyltransferase] S-succinyldihydrolipoyllysine + Thiamin diphosphate (R03316, EC 1.2.4.2). Catalysed by 2-oxoglutarate dehydrogenase E1 component: 109922059, ogdhl. Alternatively: 2-Oxoglutarate + Enzyme N6-(lipoyl)lysine <=> [Dihydrolipoyllysine-residue succinyltransferase] S-succinyldihydrolipoyllysine + CO2 (R01700, EC 1.2.4.2). Catalysed by 2-oxoglutarate dehydrogenase E1 component: 109922059, ogdhl.
5. [Dihydrolipoyllysine-residue succinyltransferase] S-succinyldihydrolipoyllysine <=> Succinyl-CoA + Enzyme N6-(dihydrolipoyl)lysine. Succinyl-CoA + Enzyme N6-(dihydrolipoyl)lysine <=> CoA + [Dihydrolipoyllysine-residue succinyltransferase] S-succinyldihydrolipoyllysine (R02570, EC 2.3.1.61). Catalysed by 2-oxoglutarate dehydrogenase E2 component (dihydrolipoamide succinyltransferase): dlst (109914272).
6. Enzyme N6-(dihydrolipoyl)lysine <=> Enzyme N6-(lipoyl)lysine. Reaction R07618 (dldh), as in step 4 of reaction sequence 2.
7. Succinyl-CoA <=> Succinate. GTP + Succinate + CoA <=> GDP + Orthophosphate + Succinyl-CoA (R00432, EC 6.2.1.4). Catalysed by succinyl-CoA synthetase alpha subunit: 125484342; succinyl-CoA synthetase beta subunit: 109932200. Alternatively: ITP + Succinate + CoA <=> IDP + Orthophosphate + Succinyl-CoA (R00727, EC 6.2.1.4). Catalysed by succinyl-CoA synthetase alpha subunit: 125484342; succinyl-CoA synthetase beta subunit: 109932200.
8. Succinate <=> Fumarate. Quinone + Succinate <=> Hydroquinone + Fumarate (R02164, EC 1.3.5.1). Catalysed by succinate dehydrogenase (ubiquinone) flavoprotein subunit: sdha (109932563); succinate dehydrogenase (ubiquinone) iron-sulfur subunit: sdhb (109926941); succinate dehydrogenase (ubiquinone) membrane anchor subunit: sdhdb (109919112).
9. Fumarate <=> (S)-Malate. (S)-Malate <=> Fumarate + H2O (R01082, EC 4.2.1.2). Catalysed by fumarate hydratase, class II: fh (109913110).
10. (S)-Malate <=> Oxaloacetate. (S)-Malate + NAD+ <=> Oxaloacetate + NADH + H+ (R00342, EC 1.1.1.37). Catalysed by malate dehydrogenase: 109920559, 109924103; malate dehydrogenase: mdh2 (109918471).

[Further reactions]
  Acetyl-CoA + Oxaloacetate <=> Citrate. ATP + Citrate + CoA <=> ADP + Orthophosphate + Acetyl-CoA + Oxaloacetate (R00352, EC 2.3.3.8). Catalysed by ATP citrate (pro-S)-lyase: 109918067.
  Oxaloacetate => Phosphoenolpyruvate. GTP + Oxaloacetate <=> GDP + Phosphoenolpyruvate + CO2 (R00431, EC 4.1.1.32). Catalysed by phosphoenolpyruvate carboxykinase (GTP): pck1 (109913389).
  Oxaloacetate => Phosphoenolpyruvate. ITP + Oxaloacetate <=> IDP + Phosphoenolpyruvate + CO2 (R00726, EC 4.1.1.32). Catalysed by phosphoenolpyruvate carboxykinase (GTP): pck1.

This pathway is Citrate cycle (TCA cycle) - Rhincodon typus (whale shark).
KEGG pathway rtp00020
Class: Metabolism > Carbohydrate metabolism

[Modules complete in this genome]
  Citrate cycle, first carbon oxidation, oxaloacetate => 2-oxoglutarate (M00010)
  Pyruvate oxidation, pyruvate => acetyl-CoA (M00307)
